Organism: Spiroplasma corruscae. Proteins placed by automatic annotation (unreviewed entries).

Sub-pathway: XMP from IMP
Step 1 of 1: IMP dehydrogenase (EC 1.1.1.205). Genes: guaB (SCORR_v1c01010, A0A222EMY9)
  IMP + NAD(+) + H2O = XMP + NADH + H(+) [RHEA:11708]

Pathway: XMP biosynthesis via de novo pathway (purine metabolism) in Spiroplasma corruscae.
